Organism: Wansuia hejianensis. Proteins placed by automatic annotation (unreviewed entries).

Other members. Genes: efp (H9Q79_06405, A0A7G9GGH6)

Pathway: polypeptide chain elongation (protein biosynthesis) in Wansuia hejianensis.
